One subsystem of Gut microbiome atlas model msp_1004, a genome-scale metabolic model of unclassified Clostridiales 2 (metagenomic species pangenome msp_1004): 8 reactions.
The model file names no subsystems; reactions are grouped by the subsystem or pathway that their identifiers have in BiGG, VMH, KEGG or MetaCyc, so a group may be only a fragment of its pathway.

1. Taurocholate amidohydrolase, EC 3.5.1.24
   H2O + Taurocholate <=> Taurine + Cholate  (cytosol)

2. chenodeoxycholoyltaurine amidohydrolase, EC 3.5.1.24, 3.5.1.74
   H2O + Taurochenodeoxycholate <=> Taurine + Chenodiol  (cytosol)

3. Glycochenodeoxycholate amidohydrolase, EC 3.5.1.24
   H2O + Glycochenodeoxycholate <=> Glycine + Chenodiol  (cytosol)

4. Glycocholate amidohydrolase, EC 3.5.1.24
   H2O + Glycocholate <=> Glycine + Cholate  (cytosol)

5. 3alpha,7alpha-Dihydroxy-5beta-cholestane:NAD+ oxidoreductase, EC 1.1.1.50, 1.1.1.53
   NADH + H+ + 7alpha-Hydroxy-5beta-cholestan-3-one => NAD + 5beta-Cholestane-3alpha,7alpha-diol  (cytosol)

6. 3alpha,7alpha-Dihydroxy-5beta-cholestane:NADP+ oxidoreductase, EC 1.1.1.50, 1.1.1.53
   NADPH + H+ + 7alpha-Hydroxy-5beta-cholestan-3-one => NADP + 5beta-Cholestane-3alpha,7alpha-diol  (cytosol)

7. 3alpha,7alpha,12alpha-Trihydroxy-5beta-cholestane:NAD+, EC 1.1.1.50, 1.1.1.53
   NADH + H+ + 7alpha,12alpha-Dihydroxy-5beta-cholestan-3-one => NAD + 3alpha,7alpha,12alpha-Trihydroxycoprostane  (cytosol)

8. 3alpha,7alpha,12alpha-Trihydroxy-5beta-cholestane:NADP+, EC 1.1.1.50, 1.1.1.53
   NADPH + H+ + 7alpha,12alpha-Dihydroxy-5beta-cholestan-3-one => NADP + 3alpha,7alpha,12alpha-Trihydroxycoprostane  (cytosol)

Subsystem: Primary bile acid biosynthesis